Clusters of the STRING functional association network
Organism: Ornithorhynchus anatinus

PDE3B signalling, and Negative regulation of cAMP-mediated signaling: F6Q8G6_ORNAN, F7CZ38_ORNAN, PDE3A, PDE3B, K7EEU7_ORNAN, K7EFF0_ORNAN
Receptor guanylyl cyclase signaling pathway: NPPA, NPR2, NPR1, GUCY2C, F6QH46_ORNAN, F6ZUL7_ORNAN, LOC100078016, NPPC, NPR3, F6RYN1_ORNAN, F6X3T4_ORNAN
Receptor guanylyl cyclase signaling pathway: NPPA, NPR2, NPR1, LOC100078016, NPPC, F6RYN1_ORNAN
The phototransduction cascade, and Intracellular cyclic nucleotide activated cation channel complex: F6WLZ7_ORNAN, F7EUJ9_ORNAN, F7F1F1_ORNAN, GUCA1B, GUCA1A, GNAT2, CABP5, PDE6G, F7AFZ3_ORNAN, RHO, F7A016_ORNAN, GNAT1, PDE6B, F6QFB6_ORNAN, PRPH2, CNGA2, F7FRA8_ORNAN, PDE6A, RP9, CNGB3, F7DEA3_ORNAN, F7F9M3_ORNAN, PCARE, CABP4, CNGA1, GRK1, CNGA4, F7G8A0_ORNAN, CNGB3-2, K7E925_ORNAN
The phototransduction cascade, and Intracellular cyclic nucleotide activated cation channel complex: F7EUJ9_ORNAN, F7F1F1_ORNAN, GUCA1B, GUCA1A, GNAT2, CABP5, PDE6G, RHO, F7A016_ORNAN, GNAT1, PDE6B, F6QFB6_ORNAN, CNGA2, F7FRA8_ORNAN, PDE6A, CNGB3, F7DEA3_ORNAN, F7F9M3_ORNAN, CNGA1, GRK1, CNGA4, F7G8A0_ORNAN, CNGB3-2, K7E925_ORNAN
Intracellular cyclic nucleotide activated cation channel complex, and Calcium sensitive guanylate cyclase activator activity: GUCA1B, GUCA1A, CABP5, CNGA2, F7FRA8_ORNAN, CNGB3, F7DEA3_ORNAN, F7F9M3_ORNAN, CNGA1, CNGA4, F7G8A0_ORNAN, CNGB3-2, K7E925_ORNAN
Intracellular cyclic nucleotide activated cation channel complex: CNGA2, CNGB3, F7F9M3_ORNAN, CNGA1, CNGA4, F7G8A0_ORNAN, CNGB3-2
Mixed, incl. Dynamin family, and Cadherin, C-terminal catenin-binding domain: F7ELP1_ORNAN, F7ELN6_ORNAN, F6W425_ORNAN, F6WJT0_ORNAN, F6YWY8_ORNAN
Phototransduction, and Adenylyl cyclase class-4/guanylyl cyclase: F7EUJ9_ORNAN, F7F1F1_ORNAN, GNAT2, PDE6G, RHO, GNAT1, PDE6B, F6QFB6_ORNAN, PDE6A, GRK1
Photoreceptor outer segment membrane, and Adenylyl cyclase class-4/guanylyl cyclase: F7F1F1_ORNAN, GNAT2, PDE6G, PDE6B, PDE6A
Phototransduction, visible light, and Regulation of rhodopsin mediated signaling pathway: F7EUJ9_ORNAN, RHO, GNAT1, F6QFB6_ORNAN, GRK1
Mixed, incl. Glutamatergic neuron differentiation, and Protein localization to photoreceptor outer segment: F7AFZ3_ORNAN, PRPH2, RP9, PCARE, CABP4
Cyclic nucleotide catabolic process: F6V3H2_ORNAN, F6U5H0_ORNAN, F6VJH5_ORNAN, F6QNI8_ORNAN, PDE9A, F6XN91_ORNAN, F6VWY1_ORNAN, F7EL50_ORNAN, K7E8K0_ORNAN, K7EGB3_ORNAN, K7EGR0_ORNAN, K7EHD2_ORNAN
Cyclic nucleotide catabolic process, and 35-cyclic nucleotide phosphodiesterase N-terminal: F6U5H0_ORNAN, F6XN91_ORNAN, F6VWY1_ORNAN, F7EL50_ORNAN, K7EGB3_ORNAN, K7EGR0_ORNAN
CREB1 phosphorylation through the activation of Adenylate Cyclase, and Inositol 1,4,5-trisphosphate-sensitive calcium-release channel activity: THAP1, PDE7A, PRKAR2B, ITPR1, F7GER4_ORNAN, PRKX, F7G0K0_ORNAN, AKAP1, PRKACA, PRKAR1B, F7EI67_ORNAN, F7CXM1_ORNAN, PRKG1, F7CUC4_ORNAN, PRKAR1A, PNPLA6, F7G610_ORNAN, PDZK1, F6U3M2_ORNAN, PRKG2, F7E7A6_ORNAN, PKIA, AKAP6, PRKACB, AKAP5, F6WKT7_ORNAN, AKAP10, F7FWR7_ORNAN, PRKAR2A, F6SH26_ORNAN, AKAP7, K7E724_ORNAN, K7E781_ORNAN, K7E7P4_ORNAN, K7E848_ORNAN, K7E9D5_ORNAN, K7E9P6_ORNAN, K7ECJ3_ORNAN, K7ED86_ORNAN, K7EET8_ORNAN, K7EF62_ORNAN, ITPR2, MRVI1, K7EHB3_ORNAN, K7EI83_ORNAN
PKA activation in glucagon signalling, and Positive regulation of delayed rectifier potassium channel activity: THAP1, PDE7A, PRKAR2B, AKAP1, PRKACA, PRKAR1B, F7EI67_ORNAN, F7CXM1_ORNAN, F7CUC4_ORNAN, PRKAR1A, PNPLA6, F7G610_ORNAN, PDZK1, PKIA, AKAP6, PRKACB, AKAP5, AKAP10, PRKAR2A, AKAP7, K7E724_ORNAN, K7E7P4_ORNAN, K7E9P6_ORNAN
PKA activation in glucagon signalling, and Positive regulation of delayed rectifier potassium channel activity: THAP1, PRKAR2B, AKAP1, PRKACA, PRKAR1B, F7CXM1_ORNAN, F7CUC4_ORNAN, PRKAR1A, F7G610_ORNAN, PDZK1, PKIA, AKAP6, PRKACB, AKAP5, AKAP10, PRKAR2A, AKAP7, K7E724_ORNAN
PKA activation in glucagon signalling: THAP1, PRKAR2B, PRKACA, PRKAR1B, F7CXM1_ORNAN, PRKAR1A, F7G610_ORNAN, PKIA, PRKACB, PRKAR2A
cAMP-dependent protein kinase complex: PRKAR2B, PRKACA, PRKAR1B, PRKAR1A, PRKAR2A
Mixed, incl. PARN, R3H domain, and Far upstream element-binding protein, C-terminal: KHSRP, ANGEL1, TOE1, PARN, K7E7Q9_ORNAN, TOE1-2
Mixed, incl. Positive regulation of delayed rectifier potassium channel activity, and WSK motif: AKAP1, F7CUC4_ORNAN, AKAP6, AKAP5, AKAP7, K7E724_ORNAN
Inositol 1,4,5-trisphosphate-sensitive calcium-release channel activity, and MRVI1 protein: ITPR1, F7GER4_ORNAN, PRKX, PRKG1, F6U3M2_ORNAN, PRKG2, F7E7A6_ORNAN, F6WKT7_ORNAN, F7FWR7_ORNAN, F6SH26_ORNAN, K7E781_ORNAN, K7E848_ORNAN, K7E9D5_ORNAN, K7ECJ3_ORNAN, K7ED86_ORNAN, K7EET8_ORNAN, ITPR2, MRVI1, K7EI83_ORNAN
Inositol 1,4,5-trisphosphate-sensitive calcium-release channel activity: ITPR1, F7GER4_ORNAN, F6U3M2_ORNAN, F7E7A6_ORNAN, F6WKT7_ORNAN, K7E848_ORNAN, K7E9D5_ORNAN, K7ECJ3_ORNAN, K7ED86_ORNAN, K7EET8_ORNAN, ITPR2, K7EI83_ORNAN
Inositol 1,4,5-trisphosphate-sensitive calcium-release channel activity: F7GER4_ORNAN, F6U3M2_ORNAN, F7E7A6_ORNAN, K7E848_ORNAN, K7EET8_ORNAN
MRVI1 protein, and cGMP-dependent kinase: PRKG1, PRKG2, F7FWR7_ORNAN, K7E781_ORNAN, MRVI1
Mixed, incl. Hormone ligand-binding receptors, and Pituitary gland development: F6TFP9_ORNAN, POU1F1, DIO2, LHCGR, F6S992_ORNAN, F7ASD6_ORNAN, F7EFS9_ORNAN, dmrt1, GHRHR, FSHB, KISS1R, F6U043_ORNAN, BMP15, ZBTB40, HESX1, F6RNG8_ORNAN, K7E940_ORNAN
Mixed, incl. Gonadotropin-releasing hormone receptor activity, and Selenocysteine: DIO2, F6S992_ORNAN, F7EFS9_ORNAN, KISS1R, F6U043_ORNAN, K7E940_ORNAN
tRNA splicing, via endonucleolytic cleavage and ligation, and Protein of unknown function (DUF2465): TSEN54, F6VU38_ORNAN, ZBTB8OS, DDX1, RTCB, TRPT1, TSEN2, FAM98A, RTRAF, TSEN34, C2orf49, F6RYP9_ORNAN, K7E913_ORNAN, K7EHS0_ORNAN
Mixed, incl. Follicle-stimulating hormone signaling pathway, and Germ cell proliferation: LHCGR, F7ASD6_ORNAN, dmrt1, FSHB, BMP15, F6RNG8_ORNAN
tRNA-splicing ligase complex: ZBTB8OS, DDX1, RTCB, FAM98A, RTRAF, C2orf49, F6RYP9_ORNAN, K7EHS0_ORNAN
Mixed, incl. Mas-related G protein-coupled receptor family, and Olfactory receptor: F6XW62_ORNAN, LOC100084088, F7FD55_ORNAN, F7FQ56_ORNAN, LOC100092261
Olfactory receptor, and Olfactory receptor activity: F7D3G0_ORNAN, F6YD03_ORNAN, F6SJW9_ORNAN, F6SI84_ORNAN, F7B419_ORNAN, F7ABD7_ORNAN, F7G939_ORNAN, F6T3Y7_ORNAN, F7ASW9_ORNAN, F6S3A2_ORNAN, F7FQK8_ORNAN, F6XC68_ORNAN, F7CP14_ORNAN, F7CP09_ORNAN, LOC100082203, F7FYU6_ORNAN, F6YFR6_ORNAN, F6R7J0_ORNAN, LOC100090044, LOC100084137, LOC100089508, LOC100681207, F7FZF6_ORNAN, F7A5S1_ORNAN, F7DTW1_ORNAN, LOC100082165, F7BG34_ORNAN, F7BUG8_ORNAN, F7BZ62_ORNAN, F7BRT6_ORNAN, F7AZZ4_ORNAN, F6UYW8_ORNAN, F7CCW1_ORNAN, F7CCS0_ORNAN, F7CBI5_ORNAN, F6VRL1_ORNAN, F7CAT2_ORNAN, F7G7V3_ORNAN, F7G781_ORNAN, F7G5S0_ORNAN, F7G043_ORNAN, F6XEQ2_ORNAN, F6TQA2_ORNAN, F6YYQ9_ORNAN, F7F5M4_ORNAN, F6SJM2_ORNAN, F6ZLD9_ORNAN, F6ZLD2_ORNAN, F6RMH6_ORNAN, F6RLL2_ORNAN, F6RK12_ORNAN, F6YPK0_ORNAN, F6TB28_ORNAN, F6ZFK8_ORNAN, F6X388_ORNAN, K7ECB7_ORNAN, K7EDC8_ORNAN
Olfactory receptor, and Olfactory receptor activity: F7D3G0_ORNAN, F6YD03_ORNAN, F7B419_ORNAN, F7ABD7_ORNAN, F7G939_ORNAN, F6T3Y7_ORNAN, F7ASW9_ORNAN, F6S3A2_ORNAN, F7FQK8_ORNAN, F6XC68_ORNAN, F7CP14_ORNAN, F7CP09_ORNAN, LOC100082203, F7FYU6_ORNAN, F6YFR6_ORNAN, LOC100090044, LOC100084137, LOC100681207, F7FZF6_ORNAN, F7A5S1_ORNAN, F7DTW1_ORNAN, LOC100082165, F7BG34_ORNAN, F7BUG8_ORNAN, F7BZ62_ORNAN, F7BRT6_ORNAN, F6UYW8_ORNAN, F7CCW1_ORNAN, F7CCS0_ORNAN, F7CBI5_ORNAN, F6VRL1_ORNAN, F7CAT2_ORNAN, F7G781_ORNAN, F7G5S0_ORNAN, F7G043_ORNAN, F6XEQ2_ORNAN, F6TQA2_ORNAN, F6YYQ9_ORNAN, F7F5M4_ORNAN, F6SJM2_ORNAN, F6ZLD9_ORNAN, F6ZLD2_ORNAN, F6RMH6_ORNAN, F6RLL2_ORNAN, F6RK12_ORNAN, F6TB28_ORNAN, F6ZFK8_ORNAN, F6X388_ORNAN, K7ECB7_ORNAN, K7EDC8_ORNAN
Olfactory receptor, and Metal sequestration by antimicrobial proteins: F7D3G0_ORNAN, F6YD03_ORNAN, F7B419_ORNAN, F7ABD7_ORNAN, F7G939_ORNAN, F7ASW9_ORNAN, F7FQK8_ORNAN, F6XC68_ORNAN, F7CP14_ORNAN, F7CP09_ORNAN, F6YFR6_ORNAN, LOC100090044, F7FZF6_ORNAN, F7DTW1_ORNAN, F7BG34_ORNAN, F7BZ62_ORNAN, F6UYW8_ORNAN, F7CCS0_ORNAN, F7CBI5_ORNAN, F6VRL1_ORNAN, F7CAT2_ORNAN, F7G781_ORNAN, F7G043_ORNAN, F6TQA2_ORNAN, F7F5M4_ORNAN, F6SJM2_ORNAN, F6ZLD9_ORNAN, F6ZLD2_ORNAN, F6RMH6_ORNAN, F6RLL2_ORNAN, F6RK12_ORNAN, F6TB28_ORNAN
Olfactory receptor, and Metal sequestration by antimicrobial proteins: F7D3G0_ORNAN, F6YD03_ORNAN, F7B419_ORNAN, F7ABD7_ORNAN, F7G939_ORNAN, F7ASW9_ORNAN, F7CP14_ORNAN, F7CP09_ORNAN, F6YFR6_ORNAN, LOC100090044, F7FZF6_ORNAN, F7DTW1_ORNAN, F7BZ62_ORNAN, F6UYW8_ORNAN, F7CCS0_ORNAN, F7CBI5_ORNAN, F6VRL1_ORNAN, F7CAT2_ORNAN, F7G781_ORNAN, F6TQA2_ORNAN, F6SJM2_ORNAN, F6ZLD9_ORNAN, F6ZLD2_ORNAN, F6RMH6_ORNAN, F6RLL2_ORNAN, F6RK12_ORNAN, F6TB28_ORNAN
Olfactory receptor, and Olfactory Signaling Pathway: F6YD03_ORNAN, F7ABD7_ORNAN, F7G939_ORNAN, F7CP14_ORNAN, F7CP09_ORNAN, F6YFR6_ORNAN, LOC100090044, F7FZF6_ORNAN, F7BZ62_ORNAN, F7CCS0_ORNAN, F7CBI5_ORNAN, F6VRL1_ORNAN, F7CAT2_ORNAN, F7G781_ORNAN, F6TQA2_ORNAN, F6SJM2_ORNAN, F6ZLD9_ORNAN, F6ZLD2_ORNAN, F6RLL2_ORNAN, F6RK12_ORNAN, F6TB28_ORNAN
Olfactory receptor, and Olfactory Signaling Pathway: F6YD03_ORNAN, F7CP09_ORNAN, LOC100090044, F7FZF6_ORNAN, F7CBI5_ORNAN, F7CAT2_ORNAN, F7G781_ORNAN, F6TQA2_ORNAN, F6ZLD9_ORNAN, F6ZLD2_ORNAN, F6RLL2_ORNAN, F6RK12_ORNAN
Olfactory receptor, and Olfactory Signaling Pathway: F7CP09_ORNAN, F7FZF6_ORNAN, F7CAT2_ORNAN, F7G781_ORNAN, F6RLL2_ORNAN
Olfactory receptor: F7G939_ORNAN, F7CP14_ORNAN, F6YFR6_ORNAN, F7BZ62_ORNAN, F7CCS0_ORNAN, F6VRL1_ORNAN, F6TB28_ORNAN
Mostly uncharacterized, incl. CD59 antigen, conserved site, and The BRICHOS domain is about 100 amino acids long. It is found in a variety of proteins implicated in dementia, respiratory distress and cancer. Its exact function is unknown: F6T3Y7_ORNAN, F6S3A2_ORNAN, LOC100082203, LOC100084137, LOC100681207, LOC100082165, F7BRT6_ORNAN, F7CCW1_ORNAN, F7G5S0_ORNAN, F6XEQ2_ORNAN, F6YYQ9_ORNAN, F6X388_ORNAN, K7ECB7_ORNAN, K7EDC8_ORNAN
